# RNA processing > RNA surveillance > exosome complex

Organism: Sorghum bicolor
Source: MapMan bin assignment (PLAZA 5.0)

RNA processing > RNA surveillance > exosome complex > EXO9 core complex (12):
- LOC8061812 (putative exosome complex component rrp40)
- LOC8061392 (exosome complex exonuclease RRP46 homolog)
- LOC8056440 (exosome complex component CSL4)
- LOC8072548 (exosome complex component RRP41 homolog)
- LOC8084787 (exosome complex component RRP42)
- LOC8063580 (exosome complex component RRP41 homolog)
- LOC8069238 (exosome complex component RRP42)
- LOC8079367 (exosome complex component RRP41-like)
- LOC8082540 (exosome complex component RRP4 homolog)
- LOC110430898 (uncharacterized LOC110430898)
- LOC110435026 (exosome complex component RRP45A-like)
- LOC8060942 (exosome complex component RRP43)

RNA processing > RNA surveillance > exosome complex > associated co-factor activities (19):
LOC8076091, LOC8080744, LOC8067368, LOC8062834, LOC8067882, LOC8080529, LOC8057787, LOC8068899, LOC8085691, LOC110430206, LOC8085873, LOC8078488, LOC8071103, LOC8063597, LOC8078772, LOC8067999, LOC8070186, LOC110433766, LOC8083496

Identifier: 16.4.1
Parent bin: RNA processing > RNA surveillance
Child terms with annotated genes: RNA processing > RNA surveillance > exosome complex > EXO9 core complex (12); RNA processing > RNA surveillance > exosome complex > associated co-factor activities (19)
